MapMan bin: Lipid metabolism > phytosterol biosynthesis > phytosterol esterification
Species: Spirodela polyrhiza
Database: MapMan bin assignment (PLAZA 5.0)
Identifier: 5.5.4
Parent bin: Lipid metabolism > phytosterol biosynthesis
Child terms with annotated genes: Lipid metabolism > phytosterol biosynthesis > phytosterol esterification > phospholipid:sterol acyltransferase (1); Lipid metabolism > phytosterol biosynthesis > phytosterol esterification > acyl-CoA:cholesterol acyltransferase (3)

Lipid metabolism > phytosterol biosynthesis > phytosterol esterification > phospholipid:sterol acyltransferase (1):
- Spipo1G0066600

Lipid metabolism > phytosterol biosynthesis > phytosterol esterification > acyl-CoA:cholesterol acyltransferase (3):
- Spipo1G0046800
- Spipo1G0046700
- Spipo1G0047000
